MapMan bin: Lipid metabolism > sphingolipid metabolism > sphingolipid homeostasis
Species: Solanum tuberosum
Database: MapMan bin assignment (Mercator4 v7, UniTato)
Identifier: 5.3.6
Parent bin: Lipid metabolism > sphingolipid metabolism
Child terms with annotated genes: 5 > 3 > 6 > 2 (3); Lipid metabolism > sphingolipid metabolism > sphingolipid homeostasis > ceramidase activities (5)

5 > 3 > 6 > 2 (3):
- Soltu.DM.01G042210
- Soltu.DM.09G028900
- Soltu.DM.11G015860

Lipid metabolism > sphingolipid metabolism > sphingolipid homeostasis > ceramidase activities (5):
Soltu.DM.03G001750 Soltu.DM.04G037370 Soltu.DM.05G023910 Soltu.DM.08G006890 Soltu.DM.09G029220
